Coenzyme A biosynthesis in Caballeronia catudaia

Class: Cofactor biosynthesis. Proteins placed by automatic annotation (unreviewed entries).

Sub-pathway: CoA from (R)-pantothenate
Step 1 of 5: pantothenate kinase (EC 2.7.1.33). Genes: coaX (AWB75_00327, A0A157Z706)
  (R)-pantothenate + ATP = (R)-4'-phosphopantothenate + ADP + H(+) [RHEA:16373]
Step 3 of 5: phosphopantothenoylcysteine decarboxylase (EC 4.1.1.36); phosphopantothenate--cysteine ligase (CTP) (EC 6.3.2.5). Genes: coaBC (AWB75_01675, A0A158A3J7)
  N-[(R)-4-phosphopantothenoyl]-L-cysteine + H(+) = (R)-4'-phosphopantetheine + CO2 [RHEA:16793]
  (R)-4'-phosphopantothenate + L-cysteine + CTP = N-[(R)-4-phosphopantothenoyl]-L-cysteine + CMP + diphosphate + H(+) [RHEA:19397]
Step 4 of 5: pantetheine-phosphate adenylyltransferase (EC 2.7.7.3). Genes: coaD (AWB75_00402, A0A157Z8K6)
  (R)-4'-phosphopantetheine + ATP + H(+) = 3'-dephospho-CoA + diphosphate [RHEA:19801]
Step 5 of 5: dephospho-CoA kinase (EC 2.7.1.24). Genes: coaE (AWB75_00448, A0A157ZBA7)
  3'-dephospho-CoA + ATP = ADP + CoA + H(+) [RHEA:18245]
